Pathway: Cell cycle - Caulobacter - Caulobacter henricii
KEGG pathway chq04112
Organism: Caulobacter henricii (Prokaryotes > Bacteria > Alphaproteobacteria > Caulobacter)
Genes are placed on KEGG's reference pathway by orthology. The organism may not use every step.
Class: Cellular Processes > Cell growth and death

Interactions and regulation (reference wiring, genes placed by orthology)
* AQ619_09515 [aspartyl protease family protein] activates AQ619_11540 [podJ].
* AQ619_11540 [podJ] binds AQ619_12150 [pleC].
* AQ619_12150 [pleC] activates pleD by phosphorylation.
* AQ619_12150 [pleC] inhibits AQ619_10375 [divK] by dephosphorylation.
* AQ619_12150 [pleC] binds AQ619_12255 [divJ].
* AQ619_10375 [divK] inhibits AQ619_12185 [cckA].
* AQ619_12185 [cckA] activates AQ619_00475 [chpT] by phosphorylation.
* AQ619_00475 [chpT] activates AQ619_13675 [ctrA] by phosphorylation.
* AQ619_00475 [chpT] inhibits AQ619_02990 [cpdR] by phosphorylation.
* AQ619_13675 [ctrA] induces expression of AQ619_10375 [divK], AQ619_04360 [hfaA], AQ619_04820 [ftsQ], AQ619_04830 [ftsZ], AQ619_04825 [ftsA], AQ619_04780 [ftsW], AQ619_04785 [murG], AQ619_01570 [ccrM], AQ619_14165 [flp]/AQ619_14170 [flp]/AQ619_14175 [flp], pleD, AQ619_09025 [dgcB] and AQ619_15280 [rcdA].
* AQ619_13675 [ctrA] represses expression of AQ619_11540 [podJ].
* AQ619_12255 [divJ] activates AQ619_10375 [divK] and pleD by phosphorylation.
* AQ619_00005 [dnaA] induces expression of AQ619_10955 [gcrA]/AQ619_06715 [gcrA], AQ619_11540 [podJ] and AQ619_08130 [dnaB].
* AQ619_10955 [gcrA]/AQ619_06715 [gcrA] induces expression of AQ619_13675 [ctrA], AQ619_11540 [podJ] and AQ619_12150 [pleC].
* AQ619_10955 [gcrA]/AQ619_06715 [gcrA] represses expression of AQ619_08130 [dnaB].
* AQ619_08415 [lon] inhibits AQ619_01570 [ccrM].
* The complex of clpP + AQ619_08410 [clpX] inhibits AQ619_13675 [ctrA].
* The complex of clpP + AQ619_08410 [clpX] inhibits AQ619_02990 [cpdR].

Genes
* AQ619_00005: chromosomal replication initiation protein [K02313]
* AQ619_08130: replicative DNA helicase [K02314; EC 5.6.2.3]
* AQ619_10955: GcrA cell cycle regulator [K13583]
* AQ619_06715: GcrA cell cycle regulator [K13583]
* AQ619_13675: two-component system response regulator [K13584]
* AQ619_01570: modification methylase [K13581; EC 2.1.1.72]
* AQ619_08415: DNA-binding protein [K01338; EC 3.4.21.53]
* AQ619_04830: cell division protein FtsZ [K03531]
* AQ619_04820: cell division protein FtsQ [K03589]
* AQ619_04825: cell division protein FtsA [K03590]
* AQ619_04780: cell division protein FtsW [K03588; EC 2.4.99.28]
* AQ619_04785: UDP-diphospho-muramoylpentapeptide beta-N-acetylglucosaminyltransferase [K02563; EC 2.4.1.227]
* AQ619_04360: endonuclease [K13585]
* AQ619_11540: Localization factor PodJS [K13582]
* AQ619_09515: aspartyl protease [K06985]
* AQ619_08655: RIP metalloprotease RseP [K11749; EC 3.4.24.-]
* AQ619_12150: ATPase [K07716; EC 2.7.13.3]
* AQ619_12255: histidine kinase [K11357; EC 2.7.13.3]
* AQ619_10375: two-component system response regulator [K11443]
* AQ619_12185: ATPase [K13587; EC 2.7.13.3]
* AQ619_00475: histidine phosphotransferase [K13588]
* AQ619_02990: MFS transporter [K13589]
* AQ619_08410: ATP-dependent Clp protease ATP-binding subunit ClpX [K03544]
* clpP (AQ619_08400): ATP-dependent Clp protease proteolytic subunit [K01358; EC 3.4.21.92]
* pleD (AQ619_10370): response regulator PleD [K02488; EC 2.7.7.65]
* AQ619_09025: diguanylate cyclase [K13590; EC 2.7.7.65]
* AQ619_08715: response regulator [K13591]
* AQ619_15280: regulator of CtrA degradation rcdA [K13592]
* AQ619_02730: diguanylate phosphodiesterase [K13593]
* AQ619_14165: fimbrial protein [K02651]
* AQ619_14170: hypothetical protein [K02651]
* AQ619_14175: fimbrial protein [K02651]
